Hydrogen sulfide biosynthesis in Rasamsonia emersonii CBS 393.64

Class: Sulfur metabolism. Proteins placed by automatic annotation (unreviewed entries).

Sub-pathway: sulfite from sulfate
Step 1 of 3: sulfate adenylyltransferase (EC 2.7.7.4); adenylyl-sulfate kinase (EC 2.7.1.25). Genes: MET3 (T310_9270, A0A0F4YHG5)
  sulfate + ATP + H(+) = adenosine 5'-phosphosulfate + diphosphate [RHEA:18133]
  adenosine 5'-phosphosulfate + ATP = 3'-phosphoadenylyl sulfate + ADP + H(+) [RHEA:24152]
Step 2 of 3: adenylyl-sulfate kinase (EC 2.7.1.25). Genes: T310_3520 (A0A0F4YX60)
  adenosine 5'-phosphosulfate + ATP = 3'-phosphoadenylyl sulfate + ADP + H(+) [RHEA:24152]
